Glutathione metabolism in Clostridium ragsdalei P11

Class: Sulfur metabolism. Proteins placed by automatic annotation (unreviewed entries).

Member: glutathione gamma-glutamate hydrolase (EC 3.4.19.13); gamma-glutamyltransferase (EC 2.3.2.2). Genes: ywrD (CLRAG_40010, A0A1A6AI43)
  an S-substituted glutathione + H2O = an S-substituted L-cysteinylglycine + L-glutamate [RHEA:59468]
  glutathione + H2O = L-cysteinylglycine + L-glutamate [RHEA:28807]
  an N-terminal (5-L-glutamyl)-[peptide] + an alpha-amino acid = 5-L-glutamyl amino acid + an N-terminal L-alpha-aminoacyl-[peptide] [RHEA:23904]
